Lipoprotein biosynthesis (signal peptide cleavage) in Mycobacterium sinensis

Class: Protein modification. Proteins placed by automatic annotation (unreviewed entries).

Other members. Genes: lspA (JDM601_2185, F5YTJ0)
